A KEGG organism pathway
Organism: Prodigiosinella aquatilis (Prokaryotes > Bacteria > Enterobacteria > Prodigiosinella)
The steps and any description are KEGG's general ones. This genome's genes are matched to them by orthology.

[Interactions and regulation (reference wiring, genes placed by orthology)]
ptsI activates ptsH by phosphorylation.
ptsH activates the complex of crr + ptsG, nagE, crr, PCO85_20520 [scrA], bglF/PCO85_20355 [bglF], the complex of celB/PCO85_13360 [celB]/PCO85_22470 [celB] + PCO85_13365 [celA]/PCO85_17745 [celA]/PCO85_22475 [celA] + PCO85_13355 [celC]/PCO85_17755 [celC]/PCO85_22460 [celC], PCO85_00875 [mtlA], the complex of PCO85_10415 [manZ] + PCO85_10420 [manY] + manX, the complex of PCO85_22360 [srlE] + srlB + PCO85_22365 [srlA] and the complex of ulaA/PCO85_00635 [ulaA]/PCO85_15650 [ulaA] + ulaC/PCO85_00645 [ulaC]/PCO85_15640 [ulaC] + ulaB/PCO85_00640 [ulaB]/PCO85_15645 [ulaB] by phosphorylation.
The complex of crr + ptsG is linked to D-Glucose 6-phosphate (relation type not given).
The complex of PCO85_10415 [manZ] + PCO85_10420 [manY] + manX is linked to D-Mannose 6-phosphate (relation type not given).
nagE is linked to N-Acetyl-D-glucosamine 6-phosphate (relation type not given).
crr is linked to Maltose 6'-phosphate/D-Glucose 6-phosphate (relation type not given).
bglF/PCO85_20355 [bglF] is linked to Arbutin 6-phosphate/Salicin 6-phosphate (relation type not given).
PCO85_20520 [scrA] is linked to Sucrose 6-phosphate (relation type not given).
crr is linked to Arbutin 6-phosphate/Salicin 6-phosphate/6-Phospho-beta-D-glucosyl-(1,4)-D-glucose (relation type not given).
crr is linked to N-Acetylmuramic acid 6-phosphate (relation type not given).
crr is linked to alpha,alpha'-Trehalose 6-phosphate (relation type not given).
The complex of PCO85_22360 [srlE] + srlB + PCO85_22365 [srlA] is linked to Sorbitol 6-phosphate (relation type not given).
PCO85_00875 [mtlA] is linked to D-Mannitol 1-phosphate (relation type not given).
The complex of ulaA/PCO85_00635 [ulaA]/PCO85_15650 [ulaA] + ulaC/PCO85_00645 [ulaC]/PCO85_15640 [ulaC] + ulaB/PCO85_00640 [ulaB]/PCO85_15645 [ulaB] is linked to L-Ascorbate 6-phosphate (relation type not given).
The complex of celB/PCO85_13360 [celB]/PCO85_22470 [celB] + PCO85_13365 [celA]/PCO85_17745 [celA]/PCO85_22475 [celA] + PCO85_13355 [celC]/PCO85_17755 [celC]/PCO85_22460 [celC] is linked to N,N'-Diacetylchitobiose 6'-phosphate/6-Phospho-beta-D-glucosyl-(1,4)-D-glucose (relation type not given).
ptsI activates fruB/ptsH by phosphorylation.
fruB/ptsH activates fruA group (fruA, PCO85_02175 [fruA], PCO85_02180 [fruAb], PCO85_02185 [fruB]) by phosphorylation.
D-Glucose is linked to the complex of crr + ptsG (relation type not given).
D-Mannose is linked to the complex of PCO85_10415 [manZ] + PCO85_10420 [manY] + manX (relation type not given).
fruK is linked to beta-D-Fructose 1,6-bisphosphate (relation type not given).
N-Acetyl-D-glucosamine is linked to nagE (relation type not given).
Maltose/D-Glucose is linked to crr (relation type not given).
ptsP activates npr by phosphorylation.
npr activates ptsN by phosphorylation.
Sucrose is linked to PCO85_20520 [scrA] (relation type not given).
Arbutin/Salicin is linked to bglF/PCO85_20355 [bglF] (relation type not given).
Arbutin/Salicin/Cellobiose is linked to crr (relation type not given).
Nitrogen is linked to ptsN (relation type not given).
alpha,alpha-Trehalose is linked to crr (relation type not given).
N-Acetylmuramate is linked to crr (relation type not given).
D-Sorbitol is linked to the complex of PCO85_22360 [srlE] + srlB + PCO85_22365 [srlA] (relation type not given).
Mannitol is linked to PCO85_00875 [mtlA] (relation type not given).
Ascorbate is linked to the complex of ulaA/PCO85_00635 [ulaA]/PCO85_15650 [ulaA] + ulaC/PCO85_00645 [ulaC]/PCO85_15640 [ulaC] + ulaB/PCO85_00640 [ulaB]/PCO85_15645 [ulaB] (relation type not given).
Cellobiose/Chitobiose is linked to the complex of celB/PCO85_13360 [celB]/PCO85_22470 [celB] + PCO85_13365 [celA]/PCO85_17745 [celA]/PCO85_22475 [celA] + PCO85_13355 [celC]/PCO85_17755 [celC]/PCO85_22460 [celC] (relation type not given).

[Genes]
fruK (PCO85_08805): 1-phosphofructokinase [K00882; EC 2.7.1.56]
bglF (PCO85_12335): PTS beta-glucoside transporter subunit IIABC [K02757; EC 2.7.1.-]
PCO85_20355: PTS transporter subunit EIIC [K02757; EC 2.7.1.-]
PCO85_13355: PTS lactose/cellobiose transporter subunit IIA [K02759; EC 2.7.1.196, 2.7.1.205]
PCO85_17755: PTS lactose/cellobiose transporter subunit IIA [K02759; EC 2.7.1.196, 2.7.1.205]
PCO85_22460: PTS lactose/cellobiose transporter subunit IIA [K02759; EC 2.7.1.196, 2.7.1.205]
PCO85_13365: PTS sugar transporter subunit IIB [K02760; EC 2.7.1.196, 2.7.1.205]
PCO85_17745: PTS sugar transporter subunit IIB [K02760; EC 2.7.1.196, 2.7.1.205]
PCO85_22475: PTS sugar transporter subunit IIB [K02760; EC 2.7.1.196, 2.7.1.205]
PCO85_13360: PTS sugar transporter subunit IIC [K02761]
celB (PCO85_17740): PTS cellobiose transporter subunit IIC [K02761]
PCO85_22470: PTS sugar transporter subunit IIC [K02761]
PCO85_02185: fructose PTS transporter subunit IIA [K02768; EC 2.7.1.202]
PCO85_02180: fructose PTS transporter subunit IIB [K02769; EC 2.7.1.202]
PCO85_02175: PTS fructose transporter subunit IIC [K02770; EC 2.7.1.202]
fruA (PCO85_08810): PTS fructose transporter subunit IIBC [K02770; EC 2.7.1.202]
crr (PCO85_04480): PTS glucose transporter subunit IIA [K02777; EC 2.7.1.-]
ptsG (PCO85_12660): PTS glucose transporter subunit IIBC [K02779; EC 2.7.1.199]
srlB (PCO85_22355): PTS glucitol/sorbitol transporter subunit IIA [K02781; EC 2.7.1.198]
PCO85_22360: PTS glucitol/sorbitol transporter subunit IIB [K02782; EC 2.7.1.198]
PCO85_22365: PTS glucitol/sorbitol transporter subunit IIC [K02783]
ptsH (PCO85_04490): phosphocarrier protein Hpr [K02784]
manX (PCO85_10425): PTS mannose transporter subunit IIAB [K02794; EC 2.7.1.191]
PCO85_10420: PTS mannose/fructose/sorbose transporter subunit IIC [K02795]
PCO85_10415: PTS mannose transporter subunit IID [K02796]
PCO85_00875: PTS mannitol transporter subunit IICBA [K02800; EC 2.7.1.197]
nagE (PCO85_07210): N-acetylglucosamine-specific PTS transporter subunit IIBC [K02804; EC 2.7.1.193]
ptsN (PCO85_01920): PTS IIA-like nitrogen regulatory protein PtsN [K02806; EC 2.7.1.-]
PCO85_20520: sucrose-specific PTS transporter subunit IIBC [K02810; EC 2.7.1.211]
PCO85_00645: PTS sugar transporter subunit IIA [K02821; EC 2.7.1.194]
ulaC (PCO85_01690): PTS ascorbate transporter subunit IIA [K02821; EC 2.7.1.194]
PCO85_15640: PTS sugar transporter subunit IIA [K02821; EC 2.7.1.194]
PCO85_00640: PTS sugar transporter subunit IIB [K02822; EC 2.7.1.194]
ulaB (PCO85_01695): PTS ascorbate transporter subunit IIB [K02822; EC 2.7.1.194]
PCO85_15645: PTS sugar transporter subunit IIB [K02822; EC 2.7.1.194]
PCO85_00635: PTS ascorbate transporter subunit IIC [K03475]
ulaA (PCO85_01700): PTS ascorbate transporter subunit IIC [K03475]
PCO85_15650: PTS sugar transporter subunit IIC [K03475]
ptsI (PCO85_04485): phosphoenolpyruvate-protein phosphotransferase PtsI [K08483; EC 2.7.3.9]
ptsP (PCO85_05825): phosphoenolpyruvate--protein phosphotransferase [K08484; EC 2.7.3.9]
npr (PCO85_01910): PTS phosphocarrier protein NPr [K08485]
fruB (PCO85_08800): fused PTS fructose transporter subunit IIA/HPr protein [K11183; EC 2.7.1.202]

Name of this pathway: Phosphotransferase system (PTS) - Prodigiosinella aquatilis
KEGG pathway prod02060
Class: Environmental Information Processing > Membrane transport
